Organism: Alistipes indistinctus YIT 12060. Proteins placed by automatic annotation (unreviewed entries).

Sub-pathway: L-asparagine from L-aspartate (ammonia route)
Step 1 of 1: aspartate--ammonia ligase (EC 6.3.1.1). Genes: asnA (HMPREF9450_01024, G5H7I1)
  L-aspartate + NH4(+) + ATP = L-asparagine + AMP + diphosphate + H(+) [RHEA:11372]

Pathway: L-asparagine biosynthesis (amino-acid biosynthesis) in Alistipes indistinctus YIT 12060.
